Pathway: Histidine metabolism - Anopheles darlingi (American malaria mosquito)
KEGG pathway adar00340
Organism: Anopheles darlingi (American malaria mosquito) (Eukaryotes > Animals > Insects > Diptera)
Derived from the reference map by orthology, which does not show that the pathway is active here.
Only part of this genome's gene assignments is listed here.
Class: Metabolism > Amino acid metabolism

Reactions:
Imidazole-4-acetaldehyde => Imidazole-4-acetate. Imidazole-4-acetaldehyde + NAD+ + H2O <=> Imidazole-4-acetate + NADH + H+ (R04065, EC 1.2.1.3). Catalysed by aldehyde dehydrogenase family 7 member A1: Aldh7A1 (125956264).
Carnosine => L-Histidine. Carnosine + H2O <=> beta-Alanine + L-Histidine (R01166, EC 3.4.13.18). Catalysed by cytosolic nonspecific dipeptidase: Cndp2 (125955877).
L-Histidine => Histamine. L-Histidine <=> Histamine + CO2 (R01167, EC 4.1.1.22). Catalysed by histidine decarboxylase: Hdc (125959556).
Methylimidazole acetaldehyde => Methylimidazoleacetic acid. Methylimidazole acetaldehyde + NAD+ + H2O <=> Methylimidazoleacetic acid + NADH + H+ (R04996, EC 1.2.1.5). Catalysed by aldehyde dehydrogenase (NAD(P)+): Aldh-III (125957868).
Carnosine => beta-Alanyl-N(pi)-methyl-L-histidine. S-Adenosyl-L-methionine + Carnosine <=> S-Adenosyl-L-homocysteine + beta-Alanyl-N(pi)-methyl-L-histidine (R02144, EC 2.1.1.22). Catalysed by carnosine N-methyltransferase: 125954704.
